Organism: Gordonibacter urolithinfaciens. Proteins placed by automatic annotation (unreviewed entries).

Sub-pathway: pyridoxine 5'-phosphate from D-erythrose 4-phosphate
Step 3 of 5: phosphoserine transaminase (EC 2.6.1.52). Genes: serC (GO738_12145, A0A6N8IJK1)
  4-(phosphooxy)-L-threonine + 2-oxoglutarate = (R)-3-hydroxy-2-oxo-4-phosphooxybutanoate + L-glutamate [RHEA:16573]
  O-phospho-L-serine + 2-oxoglutarate = 3-phosphooxypyruvate + L-glutamate [RHEA:14329]

Pathway: pyridoxine 5'-phosphate biosynthesis (cofactor biosynthesis) in Gordonibacter urolithinfaciens.
